Polyunsaturated fatty acid biosynthesis in Irena cyanogastra

Class: Lipid metabolism. Proteins placed by automatic annotation (unreviewed entries).

Other members. Genes: Fads1_0 (IRECYA_R13529, A0A7K9QLR1), Fads2 (IRECYA_R00872, A0A7K9QLV4)
